Organism: Oceanibaculum pacificum. Proteins placed by automatic annotation (unreviewed entries).

Member: anhydro-N-acetylmuramic acid kinase (EC 2.7.1.170). Genes: anmK (AUP43_15775, A0A154WGR2)
  1,6-anhydro-N-acetyl-beta-muramate + ATP + H2O = N-acetyl-D-muramate 6-phosphate + ADP + H(+) [RHEA:24952]

Pathway: peptidoglycan recycling (cell wall biogenesis) in Oceanibaculum pacificum.
